Alanine and Aspartate Metabolism in Geodermatophilus siccatus DSM 45419
Subsystem of EMBL GEMs Geodermatophilus siccatus DSM 45419, a genome-scale metabolic model of Geodermatophilus siccatus DSM 45419. It holds 7 reactions and 13 genes.
The model file names no subsystems; reactions are grouped by the subsystem or pathway that their identifiers have in BiGG, VMH, KEGG or MetaCyc, so a group may be only a fragment of its pathway.

reaction | equation | compartment | EC | gene rule | PMID
ALAR: Alanine racemase | L-Alanine ⇌ D-Alanine | cytosol | 5.1.1.1 | WP_091213359.1 | -
DAAD: D-Amino acid dehydrogenase | D-Alanine + FAD + H2O → FADH2 + Ammonium + Pyruvate | cytosol | 1.4.99.1 | WP_091214034.1 or WP_091214335.1 | -
ASADi: Aspartate semialdehyde dehydrogenase  irreversible | 4-Phospho-L-aspartate + H+ + NADPH → L-Aspartate 4-semialdehyde + NADP+ + Phosphate | cytosol | 1.2.1.11 | - | -
ASNN: L-asparaginase | L-Asparagine + H2O → L-Aspartate + Ammonium | cytosol | 3.5.1.38 | WP_091222297.1 | -
ASNS1: Asparagine synthase (glutamine-hydrolysing) | L-Aspartate + ATP + L-Glutamine + H2O → AMP + L-Asparagine + L-Glutamate + H+ + Diphosphate | cytosol | 6.3.5.4 | WP_091214519.1 or WP_091214669.1 or WP_091219509.1 or WP_091223473.1 | -
ASPTA: Aspartate transaminase | 2-Oxoglutarate + L-Aspartate ⇌ L-Glutamate + Oxaloacetate | cytosol | 2.6.1.1 | WP_091213452.1 or WP_091219148.1 or WP_091222875.1 or WP_091223066.1 | -
ASPO1: L-aspartate oxidase | L-Aspartate + H2O + O2 → Hydrogen peroxide + Ammonium + Oxaloacetate | cytosol | 1.4.3.2 | WP_091218665.1 | -